D-alanine biosynthesis in Streptococcus phocae

Class: Amino-acid biosynthesis. Proteins placed by automatic annotation (unreviewed entries).

Sub-pathway: D-alanine from L-alanine
Step 1 of 1: alanine racemase (EC 5.1.1.1). Genes: AKK44_05350 (A0A0P6SRG2)
  L-alanine = D-alanine [RHEA:20249]
